Organism: Ramularia collo-cygni. Proteins placed by automatic annotation (unreviewed entries).

Other members. Genes: RCC_00647 (A0A2D3UX42)

Pathway: iron-sulfur cluster biosynthesis (cofactor biosynthesis) in Ramularia collo-cygni.
